Organism: Vulcaniibacterium tengchongense. Proteins placed by automatic annotation (unreviewed entries).

Sub-pathway: lipid IV(A) from (3R)-3-hydroxytetradecanoyl-[acyl-carrier-protein] and UDP-N-acetyl-alpha-D-glucosamine
Step 1 of 6: acyl-[acyl-carrier-protein]--UDP-N-acetylglucosamine O-acyltransferase (EC 2.3.1.129). Genes: lpxA (EDC50_2208, A0A3N4V1Z6)
  a (3R)-hydroxyacyl-[ACP] + UDP-N-acetyl-alpha-D-glucosamine = a UDP-3-O-[(3R)-3-hydroxyacyl]-N-acetyl-alpha-D-glucosamine + holo-[ACP] [RHEA:67812]
Step 2 of 6: UDP-3-O-acyl-N-acetylglucosamine deacetylase (EC 3.5.1.108). Genes: lpxC (EDC50_1337, A0A3N4VAC9)
  a UDP-3-O-[(3R)-3-hydroxyacyl]-N-acetyl-alpha-D-glucosamine + H2O = a UDP-3-O-[(3R)-3-hydroxyacyl]-alpha-D-glucosamine + acetate [RHEA:67816]
Step 4 of 6: UDP-2,3-diacylglucosamine diphosphatase (EC 3.6.1.54). Genes: lpxH (EDC50_2546, A0A3N4VTY6)
  UDP-2-N,3-O-bis[(3R)-3-hydroxytetradecanoyl]-alpha-D-glucosamine + H2O = 2-N,3-O-bis[(3R)-3-hydroxytetradecanoyl]-alpha-D-glucosaminyl 1-phosphate + UMP + 2 H(+) [RHEA:25213]
Step 6 of 6: tetraacyldisaccharide 4'-kinase (EC 2.7.1.130). Genes: lpxK (EDC50_0971, A0A3N4VPG6)
  a lipid A disaccharide + ATP = a lipid IVA + ADP + H(+) [RHEA:67840]

Pathway: lipid IV(A) biosynthesis (glycolipid biosynthesis) in Vulcaniibacterium tengchongense.
